# Sulfoquinovose metabolism - Halobacillus salinarum
KEGG pathway hsan00566
Organism: Halobacillus salinarum (Prokaryotes > Bacteria > Bacilli > Halobacillus)
Derived from the reference map by orthology, which does not show that the pathway is active here.
Only part of this genome's gene assignments is listed here.

[Reactions]
  UDP-glucose => UDP-6-sulfoquinovose. UDP-glucose + Sulfite <=> UDP-6-sulfoquinovose + H2O (R05775, EC 3.13.1.1). Catalysed by UDP-sulfoquinovose synthase: MUN89_13305.
  (2R)-3-Sulfolactate <=> 3-Sulfopyruvate. (2R)-3-Sulfolactate + NAD+ <=> 3-Sulfopyruvate + NADH + H+ (R07136, EC 1.1.1.37). Catalysed by malate dehydrogenase: mdh (MUN89_09785).

[Other genes on the map]
  MUN89_06070: alpha-glucosidase [K15922; EC 3.2.1.199]
